EMBL GEMs Hydrocarboniphaga daqingensis CGMCC 1 7049: Folate biosynthesis
Organism: Hydrocarboniphaga daqingensis CGMCC 1 7049
3 reactions and 2 genes.
The model file names no subsystems; reactions are grouped by the subsystem or pathway that their identifiers have in BiGG, VMH, KEGG or MetaCyc, so a group may be only a fragment of its pathway.

1. Dihydroneopterin aldolase
   Dihydroneopterin -> Glycolaldehyde + 2 Amino 4 hydroxy 6 hydroxymethyl 7 8 dihydropteridine  (cytosol)

2. Dihydropteroate synthase
   4-Aminobenzoate + 2 Amino 4 hydroxy 6 hydroxymethyl 7 8 dihydropteridine -> Dihydropteroate + H2O  (cytosol)
   Genes: WP_072898032.1

3. PABB, EC 2.6.1.85
   Chorismate + Ammonium -> 4-amino-4-deoxychorismate + H2O  (cytosol)
   Genes: WP_072897692.1

Genes: WP_072898032.1, WP_072897692.1